7,8-dihydroneopterin triphosphate biosynthesis in Vibrio hepatarius

Class: Cofactor biosynthesis. Proteins placed by automatic annotation (unreviewed entries).

Sub-pathway: 7,8-dihydroneopterin triphosphate from GTP
Step 1 of 1: GTP cyclohydrolase I (EC 3.5.4.16). Genes: folE (AKJ31_02985, A0A0M0I4U8)
  GTP + H2O = 7,8-dihydroneopterin 3'-triphosphate + formate + H(+) [RHEA:17473]
